Gut microbiome atlas model msp_0926: Reactions with no subsystem (part 2 of 3)
Organism: unclassified Dialister (metagenomic species pangenome msp_0926)
446 reactions.

reaction | equation | compartment | EC | gene rule | PMID
rxn10209: anteisopentadecanoyl-glycerol-3-phosphate O-acyltransferase | Glycerol-3-phosphate + fa4coa => CoA + 1-anteisopentadecanoyl-sn-glycerol 3-phosphate | cytosol | 2.3.1.15 | - | -
rxn10218: anteisopentadecanoyl-1-acylglycerol-3-phosphate O-acyltransferase | fa4coa + 1-anteisopentadecanoyl-sn-glycerol 3-phosphate => CoA + 1,2-dianteisopentadecanoyl-sn-glycerol 3-phosphate | cytosol | 2.3.1.51 | - | -
rxn10224: anteisopentadecanoyl-phosphatidate cytidylyltransferase | CTP + 1,2-dianteisopentadecanoyl-sn-glycerol 3-phosphate <=> PPi + CDP-1,2-dianteisopentadecanoylglycerol | cytosol | 2.7.7.41 | - | -
rxn10230: anteisopentadecanoyl-CDPdiacylglycerol-serine O-phosphatidyltransferase | L-Serine + CDP-1,2-dianteisopentadecanoylglycerol => CMP + H+ + Dianteisopentadecanoylphosphatidylserine | cytosol | 2.7.8.8 | - | -
rxn10210: isohexadecanoyl-glycerol-3-phosphate O-acyltransferase | Glycerol-3-phosphate + fa6coa => CoA + 1-isohexadecanoyl-sn-glycerol 3-phosphate | cytosol | 2.3.1.15 | - | -
rxn10219: isohexadecanoyl-1-acylglycerol-3-phosphate O-acyltransferase | fa6coa + 1-isohexadecanoyl-sn-glycerol 3-phosphate => CoA + 1,2-diisohexadecanoyl-sn-glycerol 3-phosphate | cytosol | 2.3.1.51 | - | -
rxn10225: isohexadecanoyl-phosphatidate cytidylyltransferase | CTP + 1,2-diisohexadecanoyl-sn-glycerol 3-phosphate <=> PPi + CDP-1,2-diisohexadecanoylglycerol | cytosol | 2.7.7.41 | - | -
rxn10231: isohexadecanoyl-CDPdiacylglycerol-serine O-phosphatidyltransferase | L-Serine + CDP-1,2-diisohexadecanoylglycerol => CMP + H+ + Diisohexadecanoylphosphatidylserine | cytosol | 2.7.8.8 | - | -
rxn09145: Phospholipase A2 (phosphatidate, n-C14:0) (periplasm) | H2O + 1,2-ditetradecanoyl-sn-glycerol 3-phosphate => H+ + Myristic acid + 1-tetradecanoyl-sn-glycerol 3-phosphate | cytosol | 3.1.1.4 | - | -
rxn09147: Phospholipase A2 (phosphatidate, n-C16:0) (periplasm) | H2O + 1,2-dihexadecanoyl-sn-glycerol 3-phosphate => H+ + Palmitate + 1-hexadecanoyl-sn-glycerol 3-phosphate | cytosol | 3.1.1.4 | - | -
rxn09149: Phospholipase A2 (phosphatidate, n-C18:0) (periplasm) | H2O + 1,2-dioctadecanoyl-sn-glycerol 3-phosphate => H+ + ocdca + 1-octadecanoyl-sn-glycerol 3-phosphate | cytosol | 3.1.1.4 | - | -
rxn08801: Lysophospholipase L1 (2-acylglycerophosphotidate, n-C18:0) (periplasm) | H2O + 1-octadecanoyl-sn-glycerol 3-phosphate => H+ + Glycerol-3-phosphate + ocdca | cytosol | 3.1.1.5 | - | -
rxn08850: Lysophospholipase L2 (2-acylglycerophosphoglycerol, n-C18:0) | H2O + 2-Acyl-sn-glycero-3-phosphoglycerol octadecanoyl => H+ + ocdca + Glycerophosphoglycerol | cytosol | 3.1.1.5 | - | -
rxn09163: Phospholipase A2 (phosphatidylglycerol, n-C18:0) (periplasm) | H2O + Phosphatidylglycerol dioctadecanoyl => H+ + ocdca + 1-Acyl-sn-glycero-3-phosphoglycerol octadecanoyl | cytosol | 3.1.1.4 | - | -
rxn08815: Lysophospholipase L1 (2-acylglycerophosphoglycerol, n-C18:0) (periplasm) | H2O + 1-Acyl-sn-glycero-3-phosphoglycerol octadecanoyl => H+ + ocdca + Glycerophosphoglycerol | cytosol | 3.1.1.5 | - | -
rxn08808: Lysophospholipase L1 (2-acylglycerophosphoethanolamine, n-C18:0) (periplasm) | H2O + H+ + L-2-Lysophosphatidylethanolamine => Glycerophosphoethanolamine + ocdca | cytosol | 3.1.1.5 | - | -
rxn08809: Lysophospholipase L1 (2-acylglycerophosphoethanolamine, n-C18:1) (periplasm) | H2O + L-2-Lysophosphatidylethanolamine => H+ + Glycerophosphoethanolamine + octadecenoate | cytosol | 3.1.1.5 | - | -
rxn07952: 2-acyl-glycerophospho-ethanolamine acyltransferase (n-C18:1) | ATP + H+ + octadecenoate + 2-Acyl-sn-glycero-3-phosphoethanolamine octadec-11-enoyl => PPi + AMP + phosphatidylethanolamine dioctadec-11-enoyl | cytosol | 2.3.1.40 | - | -
rxn09136: Phospholipase A1 (phosphatidylethanolamine, n-C18:1) (periplasm) | H2O + phosphatidylethanolamine dioctadec-11-enoyl => H+ + octadecenoate + 2-Acyl-sn-glycero-3-phosphoethanolamine octadec-11-enoyl | cytosol | 3.1.1.32 | - | -
rxn07966: 2-acyl-glycerophospho-glycerol acyltransferase (n-C18:1) | ATP + H+ + octadecenoate + 2-Acyl-sn-glycero-3-phosphoglycerol octadec-11-enoyl => PPi + AMP + Phosphatidylglycerol dioctadec-11-enoyl | cytosol | 2.3.1.40 | - | -
rxn09143: Phospholipase A1 (phosphatidylglycerol, n-C18:1) (periplasm) | H2O + Phosphatidylglycerol dioctadec-11-enoyl => H+ + octadecenoate + 2-Acyl-sn-glycero-3-phosphoglycerol octadec-11-enoyl | cytosol | 3.1.1.32 | - | -
rxn08455: fatty-acid-CoA ligase (octadecenoate transport via vectoral Co-A coupling) | ATP + CoA + H+ + octadecenoate => PPi + AMP + Octadecenoyl-CoA | cytosol | 6.2.1.3 | - | -
rxn08851: Lysophospholipase L2 (2-acylglycerophosphoglycerol, n-C18:1) | H2O + 2-Acyl-sn-glycero-3-phosphoglycerol octadec-11-enoyl => H+ + Glycerophosphoglycerol + octadecenoate | cytosol | 3.1.1.5 | - | -
rxn09164: Phospholipase A2 (phosphatidylglycerol, n-C18:1) (periplasm) | H2O + Phosphatidylglycerol dioctadec-11-enoyl => H+ + octadecenoate + 1-Acyl-sn-glycero-3-phosphoglycerol octadec-11-enoyl | cytosol | 3.1.1.4 | - | -
rxn08816: Lysophospholipase L1 (2-acylglycerophosphoglycerol, n-C18:1) (periplasm) | H2O + 1-Acyl-sn-glycero-3-phosphoglycerol octadec-11-enoyl => H+ + Glycerophosphoglycerol + octadecenoate | cytosol | 3.1.1.5 | - | -
rxn08844: Lysophospholipase L2 (2-acylglycerophosphoethanolamine, n-C18:1) | H2O + 2-Acyl-sn-glycero-3-phosphoethanolamine octadec-11-enoyl => H+ + Glycerophosphoethanolamine + octadecenoate | cytosol | 3.1.1.5 | - | -
rxn09157: Phospholipase A2 (phosphatidylethanolamine, n-C18:1) (periplasm) | H2O + phosphatidylethanolamine dioctadec-11-enoyl => H+ + L-2-Lysophosphatidylethanolamine + octadecenoate | cytosol | 3.1.1.4 | - | -
rxn09203: Phosphatidylserine decarboxylase (n-C18:1) | 2 H+ + phosphatidylserine dioctadec-11-enoyl <=> CO2 + phosphatidylethanolamine dioctadec-11-enoyl | cytosol | 4.1.1.65 | - | -
rxn08843: Lysophospholipase L2 (2-acylglycerophosphoethanolamine, n-C18:0) | H2O + 2-Acyl-sn-glycero-3-phosphoethanolamine (n-C18:0) => H+ + Glycerophosphoethanolamine + ocdca | cytosol | 3.1.1.5 | - | -
rxn07950: 2-acyl-glycerophospho-ethanolamine acyltransferase (n-C16:1) | ATP + H+ + hexadecenoate + 2-Acyl-sn-glycero-3-phosphoethanolamine hexadec-9-enoyl => PPi + AMP + phosphatidylethanolamine dihexadec-9enoyl | cytosol | 2.3.1.40 | - | -
rxn09134: Phospholipase A1 (phosphatidylethanolamine, n-C16:1) (periplasm) | H2O + phosphatidylethanolamine dihexadec-9enoyl => H+ + hexadecenoate + 2-Acyl-sn-glycero-3-phosphoethanolamine hexadec-9-enoyl | cytosol | 3.1.1.32 | - | -
rxn07964: 2-acyl-glycerophospho-glycerol acyltransferase (n-C16:1) | ATP + H+ + hexadecenoate + 2-Acyl-sn-glycero-3-phosphoglycerol hexadec-9-enoyl => PPi + AMP + Phosphatidylglycerol dihexadec-9-enoyl | cytosol | 2.3.1.40 | - | -
rxn09141: Phospholipase A1 (phosphatidylglycerol, n-C16:1) (periplasm) | H2O + Phosphatidylglycerol dihexadec-9-enoyl => H+ + hexadecenoate + 2-Acyl-sn-glycero-3-phosphoglycerol hexadec-9-enoyl | cytosol | 3.1.1.32 | - | -
rxn08453: fatty-acid-CoA ligase (hexadecenoate transport via vectoral Co-A coupling) | ATP + CoA + H+ + hexadecenoate => PPi + AMP + Hexadecenoyl-CoA | cytosol | 6.2.1.3 | - | -
rxn08849: Lysophospholipase L2 (2-acylglycerophosphoglycerol, n-C16:1) | H2O + 2-Acyl-sn-glycero-3-phosphoglycerol hexadec-9-enoyl => H+ + Glycerophosphoglycerol + hexadecenoate | cytosol | 3.1.1.5 | - | -
rxn09162: Phospholipase A2 (phosphatidylglycerol, n-C16:1) (periplasm) | H2O + Phosphatidylglycerol dihexadec-9-enoyl => H+ + hexadecenoate + 1-Acyl-sn-glycero-3-phosphoglycerol hexadec-9-enoyl | cytosol | 3.1.1.4 | - | -
rxn08814: Lysophospholipase L1 (2-acylglycerophosphoglycerol, n-C16:1) (periplasm) | H2O + 1-Acyl-sn-glycero-3-phosphoglycerol hexadec-9-enoyl => H+ + Glycerophosphoglycerol + hexadecenoate | cytosol | 3.1.1.5 | - | -
rxn08842: Lysophospholipase L2 (2-acylglycerophosphoethanolamine, n-C16:1) | H2O + 2-Acyl-sn-glycero-3-phosphoethanolamine hexadec-9-enoyl => H+ + Glycerophosphoethanolamine + hexadecenoate | cytosol | 3.1.1.5 | - | -
rxn09155: Phospholipase A2 (phosphatidylethanolamine, n-C16:1) (periplasm) | H2O + phosphatidylethanolamine dihexadec-9enoyl => H+ + hexadecenoate + 1-Acyl-sn-glycero-3-phosphoethanolamine hexadec-9-enoyl | cytosol | 3.1.1.4 | - | -
rxn08807: Lysophospholipase L1 (2-acylglycerophosphoethanolamine, n-C16:1) (periplasm) | H2O + 1-Acyl-sn-glycero-3-phosphoethanolamine hexadec-9-enoyl => H+ + Glycerophosphoethanolamine + hexadecenoate | cytosol | 3.1.1.5 | - | -
rxn09201: Phosphatidylserine decarboxylase (n-C16:1) | 2 H+ + phosphatidylserine dihexadec-9-enoyl <=> CO2 + phosphatidylethanolamine dihexadec-9enoyl | cytosol | 4.1.1.65 | - | -
rxn08449: fatty-acid-CoA ligase (dodecanoate transport via vectoral Co-A coupling) | ATP + CoA + H+ + ddca => PPi + AMP + Lauroyl-CoA | cytosol | 6.2.1.3 | - | -
rxn08798: Lysophospholipase L1 (2-acylglycerophosphotidate, n-C14:1) (periplasm) | H2O + 1-tetradec-7-enoyl-sn-glycerol 3-phosphate => H+ + Glycerol-3-phosphate + tetradecenoate | cytosol | 3.1.1.5 | - | -
rxn07948: 2-acyl-glycerophospho-ethanolamine acyltransferase (n-C14:1) | ATP + H+ + tetradecenoate + 2-Acyl-sn-glycero-3-phosphoethanolamine tetradec-7-enoyl => PPi + AMP + phosphatidylethanolamine ditetradec-7-enoyl | cytosol | 2.3.1.40 | - | -
rxn09132: Phospholipase A1 (phosphatidylethanolamine, n-C14:1) (periplasm) | H2O + phosphatidylethanolamine ditetradec-7-enoyl => H+ + tetradecenoate + 2-Acyl-sn-glycero-3-phosphoethanolamine tetradec-7-enoyl | cytosol | 3.1.1.32 | - | -
rxn07962: 2-acyl-glycerophospho-glycerol acyltransferase (n-C14:1) | ATP + H+ + tetradecenoate + 2-Acyl-sn-glycero-3-phosphoglycerol tetradec-7-enoyl => PPi + AMP + Phosphatidylglycerol ditetradec-7-enoyl | cytosol | 2.3.1.40 | - | -
rxn09139: Phospholipase A1 (phosphatidylglycerol, n-C14:1) (periplasm) | H2O + Phosphatidylglycerol ditetradec-7-enoyl => H+ + tetradecenoate + 2-Acyl-sn-glycero-3-phosphoglycerol tetradec-7-enoyl | cytosol | 3.1.1.32 | - | -
rxn08451: fatty-acid-CoA ligase (tetradecenoate transport via vectoral Co-A coupling) | ATP + CoA + H+ + tetradecenoate => PPi + AMP + Tetradecenoyl-CoA | cytosol | 6.2.1.3 | - | -
rxn08847: Lysophospholipase L2 (2-acylglycerophosphoglycerol, n-C14:1) | H2O + 2-Acyl-sn-glycero-3-phosphoglycerol tetradec-7-enoyl => H+ + Glycerophosphoglycerol + tetradecenoate | cytosol | 3.1.1.5 | - | -
rxn09160: Phospholipase A2 (phosphatidylglycerol, n-C14:1) (periplasm) | H2O + Phosphatidylglycerol ditetradec-7-enoyl => H+ + tetradecenoate + 1-Acyl-sn-glycero-3-phosphoglycerol tetradec-7-enoyl | cytosol | 3.1.1.4 | - | -
rxn08812: Lysophospholipase L1 (2-acylglycerophosphoglycerol, n-C14:1) (periplasm) | H2O + 1-Acyl-sn-glycero-3-phosphoglycerol tetradec-7-enoyl => H+ + Glycerophosphoglycerol + tetradecenoate | cytosol | 3.1.1.5 | - | -
rxn08840: Lysophospholipase L2 (2-acylglycerophosphoethanolamine, n-C14:1) | H2O + 2-Acyl-sn-glycero-3-phosphoethanolamine tetradec-7-enoyl => H+ + Glycerophosphoethanolamine + tetradecenoate | cytosol | 3.1.1.5 | - | -
rxn09153: Phospholipase A2 (phosphatidylethanolamine, n-C14:1) (periplasm) | H2O + phosphatidylethanolamine ditetradec-7-enoyl => H+ + tetradecenoate + 1-Acyl-sn-glycero-3-phosphoethanolamine tetradec-7-enoyl | cytosol | 3.1.1.4 | - | -
rxn08805: Lysophospholipase L1 (2-acylglycerophosphoethanolamine, n-C14:1) (periplasm) | H2O + 1-Acyl-sn-glycero-3-phosphoethanolamine tetradec-7-enoyl => H+ + Glycerophosphoethanolamine + tetradecenoate | cytosol | 3.1.1.5 | - | -
rxn09199: Phosphatidylserine decarboxylase (n-C14:1) | 2 H+ + phosphatidylserine ditetradec-7-enoyl <=> CO2 + phosphatidylethanolamine ditetradec-7-enoyl | cytosol | 4.1.1.65 | - | -
rxn08312: CDP-diacylglycerol synthetase (n-C18:1) | CTP + 1,2-dioctadec-11-enoyl-sn-glycerol 3-phosphate <=> PPi + CDP-1,2-dioctadec-11-enoylglycerol | cytosol | 2.7.7.41 | - | -
rxn09211: Phosphatidylserine syntase (n-C18:1) | L-Serine + CDP-1,2-dioctadec-11-enoylglycerol => CMP + H+ + phosphatidylserine dioctadec-11-enoyl | cytosol | 2.7.8.8 | - | -
rxn09129: Phospholipase A1 (phosphatidate, n-C18:1) (periplasm) | H2O + 1,2-dioctadec-11-enoyl-sn-glycerol 3-phosphate => H+ + octadecenoate + 2-octadec-11-enoyl-sn-glycerol 3-phosphate | cytosol | 3.1.1.32 | - | -
rxn08823: Lysophospholipase L2 (2-acylglycerophosphotidate, n-C18:1) | H2O + 2-octadec-11-enoyl-sn-glycerol 3-phosphate => H+ + Glycerol-3-phosphate + octadecenoate | cytosol | 3.1.1.5 | - | -
rxn09150: Phospholipase A2 (phosphatidate, n-C18:1) (periplasm) | H2O + 1,2-dioctadec-11-enoyl-sn-glycerol 3-phosphate => H+ + octadecenoate + 1-octadec-11-enoyl-sn-glycerol 3-phosphate | cytosol | 3.1.1.4 | - | -
rxn08310: CDP-diacylglycerol synthetase (n-C16:1) | CTP + 1,2-dihexadec-9-enoyl-sn-glycerol 3-phosphate <=> PPi + CDP-1,2-dihexadec-9-enoylglycerol | cytosol | 2.7.7.41 | - | -
rxn09209: Phosphatidylserine syntase (n-C16:1) | L-Serine + CDP-1,2-dihexadec-9-enoylglycerol => CMP + H+ + phosphatidylserine dihexadec-9-enoyl | cytosol | 2.7.8.8 | - | -
rxn09127: Phospholipase A1 (phosphatidate, n-C16:1) (periplasm) | H2O + 1,2-dihexadec-9-enoyl-sn-glycerol 3-phosphate => H+ + hexadecenoate + 2-hexadec-9-enoyl-sn-glycerol 3-phosphate | cytosol | 3.1.1.32 | - | -
rxn08821: Lysophospholipase L2 (2-acylglycerophosphotidate, n-C16:1) | H2O + 2-hexadec-9-enoyl-sn-glycerol 3-phosphate => H+ + Glycerol-3-phosphate + hexadecenoate | cytosol | 3.1.1.5 | - | -
rxn09148: Phospholipase A2 (phosphatidate, n-C16:1) (periplasm) | H2O + 1,2-dihexadec-9-enoyl-sn-glycerol 3-phosphate => H+ + hexadecenoate + 1-hexadec-9-enoyl-sn-glycerol 3-phosphate | cytosol | 3.1.1.4 | - | -
rxn08308: CDP-diacylglycerol synthetase (n-C14:1) | CTP + 1,2-ditetradec-7-enoyl-sn-glycerol 3-phosphate <=> PPi + CDP-1,2-ditetradec-7-enoylglycerol | cytosol | 2.7.7.41 | - | -
rxn09207: Phosphatidylserine syntase (n-C14:1) | L-Serine + CDP-1,2-ditetradec-7-enoylglycerol => CMP + H+ + phosphatidylserine ditetradec-7-enoyl | cytosol | 2.7.8.8 | - | -
rxn09125: Phospholipase A1 (phosphatidate, n-C14:1) (periplasm) | H2O + 1,2-ditetradec-7-enoyl-sn-glycerol 3-phosphate => H+ + tetradecenoate + 2-tetradec-7-enoyl-sn-glycerol 3-phosphate | cytosol | 3.1.1.32 | - | -
rxn08819: Lysophospholipase L2 (2-acylglycerophosphotidate, n-C14:1) | H2O + 2-tetradec-7-enoyl-sn-glycerol 3-phosphate => H+ + Glycerol-3-phosphate + tetradecenoate | cytosol | 3.1.1.5 | - | -
rxn09146: Phospholipase A2 (phosphatidate, n-C14:1) (periplasm) | H2O + 1,2-ditetradec-7-enoyl-sn-glycerol 3-phosphate => H+ + tetradecenoate + 1-tetradec-7-enoyl-sn-glycerol 3-phosphate | cytosol | 3.1.1.4 | - | -
rxn09123: Phospholipase A1 (phosphatidate, n-C12:0) (periplasm) | H2O + 1,2-didodecanoyl-sn-glycerol 3-phosphate => H+ + ddca + 2-dodecanoyl-sn-glycerol 3-phosphate | cytosol | 3.1.1.32 | - | -
rxn08817: Lysophospholipase L2 (2-acylglycerophosphotidate, n-C12:0) | H2O + 2-dodecanoyl-sn-glycerol 3-phosphate => H+ + Glycerol-3-phosphate + ddca | cytosol | 3.1.1.5 | - | -
rxn09144: Phospholipase A2 (phosphatidate, n-C12:0) (periplasm) | H2O + 1,2-didodecanoyl-sn-glycerol 3-phosphate => H+ + ddca + 1-dodecanoyl-sn-glycerol 3-phosphate | cytosol | 3.1.1.4 | - | -
rxn08845: Lysophospholipase L2 (2-acylglycerophosphoglycerol, n-C12:0) | H2O + 2-Acyl-sn-glycero-3-phosphoglycerol dodecanoyl => H+ + ddca + Glycerophosphoglycerol | cytosol | 3.1.1.5 | - | -
rxn09158: Phospholipase A2 (phosphatidylglycerol, n-C12:0) (periplasm) | H2O + Phosphatidylglycerol didodecanoyl => H+ + ddca + 1-Acyl-sn-glycero-3-phosphoglycerol dodecanoyl | cytosol | 3.1.1.4 | - | -
rxn08810: Lysophospholipase L1 (2-acylglycerophosphoglycerol, n-C12:0) (periplasm) | H2O + 1-Acyl-sn-glycero-3-phosphoglycerol dodecanoyl => H+ + ddca + Glycerophosphoglycerol | cytosol | 3.1.1.5 | - | -
rxn08803: Lysophospholipase L1 (2-acylglycerophosphoethanolamine, n-C12:0) (periplasm) | H2O + 1-Acyl-sn-glycero-3-phosphoethanolamine dodecanoyl => H+ + Glycerophosphoethanolamine + ddca | cytosol | 3.1.1.5 | - | -
rxn08838: Lysophospholipase L2 (2-acylglycerophosphoethanolamine, n-C12:0) | H2O + 2-Acyl-sn-glycero-3-phosphoethanolamine dodecanoyl => H+ + Glycerophosphoethanolamine + ddca | cytosol | 3.1.1.5 | - | -
rxn09237: ribonucleoside-triphosphate reductase (CTP) (flavodoxin) | CTP + flavodoxin (reduced) <=> H2O + dCTP + flavodoxin (oxidized) | cytosol | - | - | -
rxn08519: flavodoxin reductase (NADPH) | NADPH + H+ + flavodoxin (oxidized) <=> NADP + flavodoxin (reduced) | cytosol | 1.18.1.2 | - | -
rxn09235: ribonucleoside-triphosphate reductase (ATP) (flavodoxin) | ATP + flavodoxin (reduced) <=> H2O + dATP + flavodoxin (oxidized) | cytosol | - | - | -
rxn90003 | H+ + dATP + 3-Phosphoglycerate <=> dADP + 1,3-Bisphospho-D-glycerate | cytosol | 2.7.2.3 | - | -
rxn90002 | H+ + 3-Phosphoglycerate + dGTP <=> 1,3-Bisphospho-D-glycerate + dGDP | cytosol | 2.7.2.3 | - | -
rxn09616: mevalonate kinase (ctp) | CTP + Mevalonic acid => CDP + 5-phosphomevalonate | cytosol | 2.7.1.36 | - | -
rxn10003: phosphopantothenate-cysteine ligase | CTP + L-Cysteine + 4-phosphopantothenate => Phosphate + H+ + CDP + (R)-4'-Phosphopantothenoyl-L-cysteine | cytosol | 6.3.2.5 | - | -
rxn03382: O-Acetylhomoserine succinate-lyase (adding cysteine) | Selenocysteine + O-Acetylhomoserine <=> Acetate + H+ + Selenocystathionine | cytosol | 2.5.1.48 | - | -
rxn06694: Acetate:citrate-(pro-3S)-lyase(thiol-form) ligase (AMP-forming) | ATP + Acetate + H+ + Citrate (pro-3S)-lyase (thiol form) <=> PPi + AMP + Citrate (pro-3S)-lyase (acetyl form) | cytosol | 6.2.1.22 | - | -
rxn14087: acetyl-[acyl-carrier-protein]: malonateS-[acyl-carrier-protein]transferase | Malonate + Acetyl-ACP <=> Acetate + Malonyl-acyl-carrierprotein- | cytosol | 2.3.1.187 | - | -
rxn03374: Selenocystathionine Lysteine-lyase (deaminating) | H2O + Selenocystathionine <=> NH3 + 2-Oxobutyrate + Selenocysteine | cytosol | 4.4.1.1 | - | -
rxn00558: D-Glucose-6-phosphate ketol-isomerase | D-glucose-6-phosphate <=> D-fructose-6-phosphate | cytosol | 5.3.1.9 | - | -
rxn00743: Glycerone phosphate phosphohydrolase (alkaline optimum) | H2O + Glycerone-phosphate => Phosphate + H+ + Glycerone | cytosol | 3.1.3.1 | - | -
rxn00796: Dethiobiotin:sulfur sulfurtransferase | 2 S + Dethiobiotin => BIOT + H2S | cytosol | 2.8.1.6 | - | -
rxn06726: Biotin:apo-[acetyl-CoA:carbondioxide ligase (ADP-forming)] ligase | ATP + H+ + BIOT + Apo-[acetyl-CoA carboxylase] => PPi + AMP + Holo-[acetyl-CoA carboxylase] | cytosol | 6.3.4.15 | - | -
rxn07581: protein N6-(octanoyl)lysine:sulfur sulfurtransferase | 2 S-Adenosyl-L-methionine + 2 H2S + Protein N6-(octanoyl)lysine => 2 L-Methionine + 2 5'-Deoxyadenosine + Protein N6-(lipoyl)lysine | cytosol | 2.8.1.8 | - | -
rxn06768: Formate acetyltransferase-glycine | S-Adenosyl-L-methionine + Dihydroflavodoxin + [Formate C-acetyltransferase]-glycine <=> L-Methionine + 5'-Deoxyadenosine + Flavodoxin semiquinone + [Formate C-acetyltransferase]-glycin-2-yl radical | cytosol | 1.97.1.4 | - | -
rxn07437: L-methionine:thioredoxin-disulfide S-oxidoreductase | H2O + L-Methionine + trdox <=> trdrd + L-Methionine (S)-S-oxide | cytosol | 1.8.4.11, 1.8.4.13 | - | -
rxn05733: cysteine synthase (Thiosulfate) | H2S2O3 + O-Acetyl-L-serine + trdrd => Acetate + Sulfite + L-Cysteine + trdox | cytosol | 4.2.99.8, 2.5.1.47, 2.5.1.49 | - | -
rxn01816: O-Succinyl-L-homoserine succinate-lyase (adding cysteine) | Succinate + Cystathionine <=> L-Cysteine + O-Succinyl-L-homoserine | cytosol | 2.5.1.48, 4.2.99.9 | - | -
rxn06595: peptide-L-methionine:thioredoxin-disulfide S-oxidoreductase | H2O + trdox + Peptide-L-methionine <=> trdrd + Peptide-L-methionine (S)-S-oxide | cytosol | 1.8.4.11 | - | -
rxn06641: 2'-Deoxyribonucleoside diphosphate:oxidized-thioredoxin | trdrd + Ribonucleoside diphosphate => H2O + 2'-Deoxyribonucleoside diphosphate + trdox | cytosol | 1.17.4.1 | - | -
rxn07438: peptide-methionine:thioredoxin-disulfide S-oxidoreductase | H2O + trdox + Peptide-L-methionine <=> trdrd + Peptide-L-methionine (R)-S-oxide | cytosol | 1.8.4.12 | - | -
rxn06648: 2'-Deoxyribonucleoside triphosphate:oxydized-thioredoxin | Ribonucleoside triphosphate + trdrd => H2O + 2'-Deoxyribonucleoside triphosphate + trdox | cytosol | 1.17.4.2 | - | -
rxn00925: Phenol sulfate sulfohydrolase | H2O + Arylsulfate => Sulfate + H+ + Phenol | cytosol | 3.1.6.1 | - | -
rxn00955: S-(5-deoxy-D-ribos-5-yl)-L-homocysteine homocysteine-lyase | H2O + S-Ribosylhomocysteine => D-Ribose + Homocysteine | cytosol | 4.4.1.21 | - | -
rxn01683: N-D-ribosylpurine ribohydrolase | H2O + Nebularine <=> D-Ribose + Purine | cytosol | 3.2.2.1 | - | -
rxn01684: Purine nucleoside:orthophosphate ribosyltransferase | Phosphate + H+ + Nebularine <=> Purine + Ribose 1-phosphate | cytosol | 2.4.2.1 | - | -
rxn01562: Pyrimidine-5'-nucleotide phosphoribo(deoxyribo)hydrolase | H2O + Pyrimidine 5'-nucleotide => 3 H+ + ribose-5-phosphate + Pyrimidine | cytosol | 3.2.2.10 | - | -
rxn04678: D-Sedoheptulose-7-phosphate:thiamin diphosphate | TPP + Sedoheptulose7-phosphate <=> ribose-5-phosphate + 2-(1,2-Dihydroxyethyl)-TPP | cytosol | 2.2.1.1 | - | -
rxn04676: D-xylulose-5-phosphate:thiamin diphosphate | TPP + D-Xylulose5-phosphate <=> Glyceraldehyde3-phosphate + 2-(1,2-Dihydroxyethyl)-TPP | cytosol | 2.2.1.1, 2.2.1.3 | - | -
rxn01804: Citramalyl-CoA hydro-lyase | Citramalyl-CoA <=> H2O + Itaconyl-CoA | cytosol | 4.2.1.56 | - | -
rxn01873: Glutaryl-CoA:dihydrolipoamide S-succinyltransferase | Glutaryl-CoA + Dihydrolipoamide <=> CoA + S-Glutaryldihydrolipoamide | cytosol | 2.3.1.61 | - | -
rxn02046: D-O-Phosphoserine phosphohydrolase | H2O + D-O-Phosphoserine => Phosphate + H+ + D-Serine | cytosol | 3.1.3.3 | - | -
rxn02106: 2-Propyn-1-al:NAD+ oxidoreductase | H2O + NAD + 2-Propyn-1-al => NADH + 2 H+ + Propynoate | cytosol | 1.2.1.3 | - | -
rxn02138: dTDPglucose 4-epimerase | dTDPglucose <=> dTDP-galactose | cytosol | 5.1.3.2 | - | -
rxn02632: (S,S)-Butane-2,3-diol:NAD+ oxidoreductase | NAD + (S,S)-2,3-Butanediol <=> NADH + H+ + (S)-Acetoin | cytosol | 1.1.1.76 | - | -
rxn02822: Digalactosylceramide galactohydrolase | H2O + Digalactosylceramide => Galactose + Cerebroside | cytosol | 3.2.1.22 | - | -
rxn02849: L-Glutaminyl-peptide gamma-gluramyltransferase (cyclizing) | H+ + L-Glutaminyl-peptide => NH3 + 5-Oxoprolyl-peptide | cytosol | 2.3.2.5 | - | -
rxn02875: N-Acetylmuramoyl-Ala amidohydrolase | H2O + N-Acetylmuramoyl-Ala <=> L-Alanine + N-Acetyl-D-muramoate | cytosol | 3.5.1.28 | - | -
rxn09521: g-glutamyltransferase | L-Alanine + GSH <=> Cys-Gly + 5-L-Glutamyl-L-alanine | cytosol | 2.3.2.2 | - | -
rxn14346: N-Acetylmuramoyl-Ala amidohydrolase | H2O + N-Acetylmuramoyl-Ala <=> L-Alanine + N-Acetylmuramate | cytosol | 3.5.1.28 | - | -
rxn02922: Trihexosylceramide N-acetylhexosaminohydrolase | H2O + Globoside => N-Acetyl-D-chondrosamine + Trihexosylceramide | cytosol | 3.2.1.52 | - | -
rxn02936: 3-Phospho-D-erythronate hydro-lyase | 3-Phospho-D-erythronate <=> H2O + Phosphoenol-4-deoxy-3-tetrulosonate | cytosol | 4.2.1.11 | - | -
rxn02990: (S)-4-Amino-5-oxopentanoate:NADP+ 5-oxidoreductase | NADP + Phosphate + L-Glutamate1-semialdehyde <=> NADPH + L-Glutamyl 1-phosphate | cytosol | 1.2.1.41 | - | -
rxn03036: Glycoprotein-N-acetyl-D-glucosaminyl-phospho-D-mannose | H2O + Glycoprotein N-acetyl-D-glucosaminyl-phospho-D-mannose => N-Acetyl-D-glucosamine + Glycoprotein phospho-D-mannose | cytosol | 3.1.4.45 | - | -
rxn03106: 3alpha,7alpha-Dihydroxy-5beta-cholestan-26-al:NAD+ oxidoreductase | H2O + NAD + 3alpha,7alpha-Dihydroxy-5beta-cholestan-26-al => NADH + 2 H+ + 3alpha,7alpha-Dihydroxy-5beta-cholestanate | cytosol | 1.2.1.3 | - | -
rxn03264: ATP:L-methione S-adenosyltransferase | H2O + ATP + Selenomethionine <=> Phosphate + PPi + Se-Adenosylselenomethionine | cytosol | 2.5.1.6 | - | -
rxn03269: dTDP-6-deoxy-L-mannose:NADP+ 4-oxidoreductase | NADPH + H+ + GDP-4-oxo-L-rhamnose => NADP + GDP-L-rhamnose | cytosol | 1.1.1.133 | - | -
rxn03378: Se-Adenosylselenohomocysteine hydrolase | H2O + Se-Adenosylselenohomocysteine <=> Adenosine + Selenohomocysteine | cytosol | 3.3.1.1 | - | -
rxn03409: Undecaprenyl-diphospho-N-acetylmuramoyl-(N-acetylglucosamine)- | ATP + NH3 + Undecaprenyl-diphospho-N-acetylmuramoyl--N-acetylglucosamine-L-ala-D-glu-meso-2-6-diaminopimeloyl-D-ala-D-ala => ADP + Phosphate + H+ + Undecaprenyl-diphospho-N-acetylmuramoyl-(N-acetylglucosamine)-L-alanyl-D-glutaminyl-meso-2,6-diaminopimeloyl-D-alanyl-D-alanine | cytosol | 6.3.1.2 | - | -
rxn03465: Acylneuraminyl hydrolase | H2O + GQ1 => Neu5Ac + GT1b | cytosol | 3.2.1.18 | - | -
rxn03467 | H2O + GT1b => Neu5Ac + GD1b | cytosol | 3.2.1.18 | - | -
rxn03553: ADPglucose:sn-glycerol-3-phosphate 2-beta-D-glucosyltransferase | H2O + 3-Chloroallyl aldehyde => 3 H+ + cis-3-Chloroacrylic acid | cytosol | 1.2.1.3 | - | -
rxn03902: UDPMurAc(oyl-L-Ala-D-gamma-Glu-L-Lys-D-Ala-D-Ala):undecaprenyl- | Undecaprenylphosphate + UDP-N-acetylmuramoyl-L-alanyl-D-glutamyl-L-lysyl-D-alanyl-D-alanine <=> UMP + N-acetylmuramoyl-L-alanyl-D-glutamyl-L-lysyl-D-alanyl-D-alanine-diphosphoundecaprenol | cytosol | 2.7.8.13 | - | -
rxn03405: UDP-N-acetylglucosamine-N-acetylmuramyl-(pentapeptide)pyrophosphoryl-undecaprenol N-acetylglucosamine transferase | UDP-N-acetylglucosamine + N-acetylmuramoyl-L-alanyl-D-glutamyl-L-lysyl-D-alanyl-D-alanine-diphosphoundecaprenol <=> UDP + Undecaprenyl-diphospho-N-acetylmuramoyl-(N-acetylglucosamine)-L-alanyl-D-glutamyl-L-lysyl-D-alanyl-D-alanine | cytosol | 2.4.1.227 | - | -
rxn03406: Undecaprenyl-diphospho-N-acetylmuramoyl-(N-acetylglucosamine)- | ATP + NH3 + Undecaprenyl-diphospho-N-acetylmuramoyl-(N-acetylglucosamine)-L-alanyl-D-glutamyl-L-lysyl-D-alanyl-D-alanine => ADP + Phosphate + H+ + Undecaprenyl-diphospho-N-acetylmuramoyl-(N-acetylglucosamine)-L-alanyl-D-glutaminyl-L-lysyl-D-alanyl-D-alanine | cytosol | 6.3.1.2 | - | -
rxn03964: (R)-2-Hydroxyacid:NADP+ oxidoreductase | NADP + (S)-3-Sulfolactate <=> NADPH + H+ + 3-Sulfopyruvate | cytosol | 1.1.1.272 | - | -
rxn04137: L-serine:NADP+ 3-oxidoreductase | NADPH + H+ + 2-Aminomalonate semialdehyde => NADP + L-Serine | cytosol | 1.1.1.276 | - | -
rxn10111: Phosphatidylserine syntase (Ecoli) | L-Serine + CDP-diacylglycerol => CMP + phosphatidylserine (Ecoli) | cytosol | 2.7.8.8 | - | -
rxn10110: Phosphatidylserine decarboxylase (Ecoli) | H+ + phosphatidylserine (Ecoli) => CO2 + Phosphatidylethanolamine (Ecoli) | cytosol | 4.1.1.65 | - | -
rxn05030: di-trans,poly-cis-decaprenyl-diphosphate:isopentenyl-diphosphate | Isopentenyldiphosphate + all trans Decaprenyl diphosphate => PPi + Bactoprenyl diphosphate | cytosol | 2.5.1.31 | - | -
rxn08958: murein polymerizing transglycosylase 2 (three linked units) | Undecaprenyl-diphospho-N-acetylmuramoyl--N-acetylglucosamine-L-ala-D-glu-meso-2-6-diaminopimeloyl-D-ala-D-ala + two linked disacharide pentapeptide murein units (uncrosslinked, middle of chain) <=> Bactoprenyl diphosphate + three linked disacharide pentapeptide murein units (uncrosslinked, middle of chain) | cytosol | - | - | -
rxn08889: murein crosslinking transpeptidase 1A:(A2pm->D-ala) (periplasm) | three linked disacharide pentapeptide murein units (uncrosslinked, middle of chain) <=> 2 D-Alanine + three disacharide linked murein units (pentapeptide crosslinked tetrapeptide (A2pm->D-ala) tetrapeptide corsslinked tetrapeptide (A2pm->D-ala)) (middle of chain) | cytosol | - | - | -
rxn08890: murein D,D-carboxypeptidase (murein5px4p) (periplasm) | H2O + two disacharide linked murein units, pentapeptide crosslinked tetrapeptide (A2pm->D-ala) (middle of chain) <=> D-Alanine + two disacharide linked murein units, tetrapeptide corsslinked tetrapeptide (A2pm->D-ala) (middle of chain) | cytosol | 3.4.16.4 | - | -
rxn08891: murein D,D-carboxypeptidase (murein5px4px4p) (periplasm) | H2O + three disacharide linked murein units (pentapeptide crosslinked tetrapeptide (A2pm->D-ala) tetrapeptide corsslinked tetrapeptide (A2pm->D-ala)) (middle of chain) <=> D-Alanine + three disacharide linked murein units (tetrapeptide crosslinked tetrapeptide (A2pm->D-ala) & tetrapeptide corsslinked tetrapeptide (A2pm->D-ala)) (middle of chain) | cytosol | 3.4.16.4 | - | -